Chlorophyll biosynthesis in Neomonachus schauinslandi

Class: Porphyrin-containing compound metabolism. Proteins placed by automatic annotation (unreviewed entries).

Other members. Genes: RFC2 (A0A8M1MER6)
